Organism: Acer truncatum
Source: MapMan bin assignment (PLAZA 5.0)

Genes assigned to this bin (1):
- Atru.chr2.3214

MapMan bin: External stimuli response > pathogen > effector-triggered immunity (ETI) network > regulatory protein (NDR1)
Identifier: 26.9.2.3
Parent bin: External stimuli response > pathogen > effector-triggered immunity (ETI) network
